Auxin signalling

Organism: Asparagus officinalis
Source: Plant Reactome R-AOF-5608118; GO: auxin-activated signaling pathway (GO:0009734)

Inferred computationally, by protein orthology, from the curated rice pathway; names of forms and residue numbers follow that pathway's proteins.

Part of: Hormone signaling, transport, and metabolism; Regulation of seed size

Steps (the source gives no order; links and order are inferred where one step's product is used by another):

1. IAA efflux into nucleus
Equation: PIN/IAA [cytosol] -> IAA [nucleoplasm]
Where:
  PIN/IAA = complex of A4U43_UnF10810, IAA
  IAA = indole-3-acetic acid
Followed by: step 2

2. TIRI-IAA-AUX/IAA interaction (Auxin binds TIR1 and Aux/IAA)
Equation: IAA + AUX/IAA protein + LOC109824812 -> TIR1-IAA-AUX/IAA complex
Compartment: nucleoplasm
Where:
  AUX/IAA protein = any of LOC109824438, Homologues of OsIAA10 - Auxin-responsive Aux/IAA gene family member (LOC_OS02G57250), LOC109850857, A4U43_C05F26870, Homologues of OsIAA19 - Auxin-responsive Aux/IAA gene family member (LOC_OS05G48590), LOC109826932, Homologues of OsIAA7 - Auxin-responsive Aux/IAA gene family member (LOC_OS02G13520), Homologues of OsIAA8 - Auxin-responsive Aux/IAA gene family member (LOC_OS02G49160)
  Homologues of OsIAA10 - Auxin-responsive Aux/IAA gene family member (LOC_OS02G57250) = any of LOC109850676, LOC109849759
  Homologues of OsIAA19 - Auxin-responsive Aux/IAA gene family member (LOC_OS05G48590) = any of LOC109839925, LOC109848468
  Homologues of OsIAA7 - Auxin-responsive Aux/IAA gene family member (LOC_OS02G13520) = any of LOC109847029, A4U43_C05F26870
  Homologues of OsIAA8 - Auxin-responsive Aux/IAA gene family member (LOC_OS02G49160) = any of LOC109846921, LOC109831946
  TIR1-IAA-AUX/IAA complex = complex of AUX/IAA protein, LOC109824812, IAA
Followed by: step 3

3. Ubiquitination and degradation of AUX/IAA
Inputs: TIR1-IAA-AUX/IAA complex
Compartment: nucleoplasm

4. ARF inactivation by AUX/IAA
Equation: ARF + AUX/IAA protein -> AUX/IAA-ARF complex
Compartment: nucleoplasm
Where:
  ARF = any of LOC109836289, LOC109844334, LOC109827783, LOC109848378, LOC109830243
  AUX/IAA-ARF complex = complex of ARF, AUX/IAA protein

5. ROP activation
Equation: ROP-GDP (LOC_Os02g02840-GDP) -> ROP-GTP (LOC_Os02g02840-GTP)
Compartment: cytosol
Activators (+): LOC109848464
Where:
  ROP-GDP (LOC_Os02g02840-GDP) = complex of LOC109825499, GDP
  ROP-GTP (LOC_Os02g02840-GTP) = complex of LOC109825499, GTP

6. Clathrin-mediated endocytosis of PIN protein
Equation: A4U43_UnF10810 [plasma membrane] -> A4U43_UnF10810 [endosome]

Genes (20): A4U43_C05F26870, A4U43_UnF10810, LOC109824438, LOC109824812, LOC109825499, LOC109826932, LOC109827783, LOC109830243, LOC109831946, LOC109836289, LOC109839925, LOC109844334, LOC109846921, LOC109847029, LOC109848378, LOC109848464, LOC109848468, LOC109849759, LOC109850676, LOC109850857